Pathway: Dorso-ventral axis formation - Solea solea (common sole)
KEGG pathway ssoe04320
Organism: Solea solea (common sole) (Eukaryotes > Animals > Fishes > other Teleostei)
Projected from a reference pathway through KEGG orthologs, so not all of it need apply to this organism.
Class: Organismal Systems > Development and regeneration

## Interactions and regulation (reference wiring, genes placed by orthology)
Key: -> activation, -| inhibition, => induced expression, =| repressed expression, --- binding, -+- dissociation, ..> indirect effect, -/- lost interaction, ... state change.
egfra/131460245 [EGFR] -> grb2b
sos2/131466906 [SOS] --- grb2b
kras/zgc:55558 --- grb2b
kras/zgc:55558 -> braf
braf phosphorylates map2k1
map2k1 phosphorylates mapk1/mapk3
mapk1/mapk3 phosphorylates ets1
mapk1/mapk3 -| 131456579 [ETV6_7]

## Genes
piwil1 (131463961): aubergine [K02156]
piwil2 (131464393): aubergine [K02156]
fmn2b (131448470): formin 2 [K02184]
fmn2a (131473717): formin 2 [K02184]
notch1a (131446051): Notch 1 [K02599]
notch1b (131464128): Notch 1 [K02599]
cpeb4b (131458153): cytoplasmic polyadenylation element-binding protein [K02602]
cpeb1b (131460126): cytoplasmic polyadenylation element-binding protein [K02602]
131472572: cytoplasmic polyadenylation element-binding protein [K02602]
cpeb3 (131473982): cytoplasmic polyadenylation element-binding protein [K02602]
ets1 (131462974): C-ets-1 [K02678]
sos2 (131444496): son of sevenless [K03099]
131466906: son of sevenless [K03099]
131456579: ETS translocation variant 6/7 [K03211]
egfra (131459216): (RefSeq) epidermal growth factor receptor [K04361; EC 2.7.10.1]
131460245: melanoma receptor tyrosine-protein kinase-like [K04361; EC 2.7.10.1]
grb2b (131475897): growth factor receptor-bound protein 2 [K04364]
braf (131456826): (RefSeq) serine/threonine-protein kinase B-raf isoform X1 [K04365; EC 2.7.11.1]
map2k1 (131470063): (RefSeq) dual specificity mitogen-activated protein kinase kinase 1 [K04368; EC 2.7.12.2]
mapk1 (131464525): (RefSeq) mitogen-activated protein kinase 1 [K04371; EC 2.7.11.24]
mapk3 (131474956): (RefSeq) mitogen-activated protein kinase 3 [K04371; EC 2.7.11.24]
kras (131470494): GTPase KRas [K07827]
zgc:55558 (131476171): GTPase KRas [K07827]
notch2 (131465284): Notch 2 [K20994]
notch3 (131474931): Notch 3 [K20995]
